Organism: Leersia perrieri
Source: PlantRegMap (part 3 of 3)
Method: promoter motif matches that lie in conserved elements or pass the FunTFBS conservation filter

Targets with a motif in a conserved element, continued:
LPERR04G11830, LPERR01G36810, LPERR06G03660, LPERR02G08150, LPERR06G17330, LPERR01G33450, LPERR01G05490, LPERR09G01760, LPERR08G20280, LPERR03G06560, LPERR01G06290, LPERR01G33090, LPERR06G10480, LPERR03G28470, LPERR05G09710, LPERR05G23250, LPERR02G05530, LPERR09G12770, LPERR02G29220, LPERR03G12700, LPERR05G04050, LPERR01G04930, LPERR03G05290, LPERR07G21290, LPERR03G07360,
LPERR08G11480, LPERR04G18180, LPERR02G14240, LPERR09G13810, LPERR01G23190

Regulon: LPERR01G04140 targets
